Cell wall organisation > cell wall proteins > hydroxyproline-rich glycoprotein activities > extensin activities > extensin glycosylation > extensin serine O-alpha-galactosyltransferase
Tripterygium wilfordii, MapMan bin assignment (PLAZA 5.0)

Identifier: 21.4.1.3.3.1
Parent bin: Cell wall organisation > cell wall proteins > hydroxyproline-rich glycoprotein activities > extensin activities > extensin glycosylation

Genes assigned to this bin (1):
- TWI56G1181
